AGORA2 Lactobacillus vaginalis ERR2221166: Lipopolysaccharide biosynthesis
Organism: Lactobacillus vaginalis ERR2221166
4 reactions and 4 genes.
Reactions are grouped by the subsystem they have in other AGORA2 strains.

1. galactosyltransferase I (LPS core synthesis) (GALT1), EC 2.4.1.-
   glucosyl-inner core oligosaccharide lipid A + UDPglucose → galactosyl-glucosyl-inner core oligosaccharide lipid A + H+ + UDP  (cytoplasm)
   Genes: ERR2221166.contigs.RAST.CDS.1879
   MetaNetX MNXR69104

2. glucosyltransferase III (LPS core synthesis) (GLCTR3), EC 2.4.1.-
   glucosyl-galactosyl-glucosyl-inner core oligosaccharide lipid A + UDPglucose → glucosyl-glucosyl-galactosyl-glucosyl-inner core oligosaccharide lipid A + H+ + UDP  (cytoplasm)
   Genes: ERR2221166.contigs.RAST.CDS.169
   MetaNetX MNXR69159

3. Glucosyltransferase IV, reversible (GLCTR4r), EC 2.4.1.-
   phosphate + Sucrose ⇌ D-Fructose + D-Glucose 1-phosphate  (cytoplasm)
   Genes: ERR2221166.contigs.RAST.CDS.1077
   MetaNetX MNXR79288

4. dTDP-4-dehydrorhamnose reductase, reversible (TDPDRRr), EC 1.1.1.133
   dTDP-4-dehydro-6-deoxy-L-mannose(2-) + H+ + NADPH ⇌ dTDP-L-rhamnose + NADP+  (cytoplasm)
   Genes: ERR2221166.contigs.RAST.CDS.618
   MetaNetX MNXR69950

Genes: ERR2221166.contigs.RAST.CDS.1879, ERR2221166.contigs.RAST.CDS.169, ERR2221166.contigs.RAST.CDS.1077, ERR2221166.contigs.RAST.CDS.618